EMBL GEMs Conchiformibius kuhniae DSM 17694: Transport, extracellular
Organism: Conchiformibius kuhniae DSM 17694
34 reactions and 17 genes.
The model file names no subsystems; reactions are grouped by the subsystem or pathway that their identifiers have in BiGG, VMH, KEGG or MetaCyc, so a group may be only a fragment of its pathway.

- Acetaldehyde [extracellular space] <=> Acetaldehyde [cytosol]. Acetaldehyde reversible transport, spontaneous (no gene).
- L-Alanine [extracellular space] + H+ [extracellular space] <=> L-Alanine [cytosol] + H+ [cytosol]. L alanine reversible transport via proton symport, encoded by WP_027009279.1 or WP_027010065.1.
- D Arabinose [extracellular space] <=> D Arabinose [cytosol]. D arabinose reversible transport, no gene assigned.
- Benzoate [extracellular space] <=> Benzoate [cytosol]. Benzoate transport (diffusion), spontaneous (no gene).
- Choline [extracellular space] + H+ [extracellular space] <=> Choline [cytosol] + H+ [cytosol]. Choline transport via proton symport, encoded by WP_027008871.1 or WP_027010332.1.
- CO2 [extracellular space] <=> CO2 [cytosol]. CO2 transporter via diffusion, spontaneous (no gene).
- Deoxyadenosine [extracellular space] + H+ [extracellular space] => Deoxyadenosine [cytosol] + H+ [cytosol]. Deoxyadenosine transport in via proton symport, encoded by WP_027009132.1.
- Deoxycytidine [extracellular space] + H+ [extracellular space] => Deoxycytidine [cytosol] + H+ [cytosol]. Deoxycytidine transport in via proton symport, encoded by WP_027009132.1.
- H+ [extracellular space] + D-Lactate [extracellular space] <=> H+ [cytosol] + D-Lactate [cytosol]. D lactate transport via proton symport, encoded by WP_027008744.1.
- Deoxyuridine [extracellular space] + H+ [extracellular space] => Deoxyuridine [cytosol] + H+ [cytosol]. Deoxyuridine transport in via proton symport, encoded by WP_027009132.1.
- Ethanolamine [extracellular space] <=> Ethanolamine [cytosol]. Ethanolamine transport via diffusion  extracellular, no gene assigned.
- D-Glyceraldehyde [extracellular space] <=> D-Glyceraldehyde [cytosol]. Glyceraldehyde facilitated diffusion, encoded by WP_027008891.1.
- Glycolate [extracellular space] + H+ [extracellular space] <=> Glycolate [cytosol] + H+ [cytosol]. Glycolate transport via proton symport, reversible, encoded by WP_027008744.1.
- Glycerol [cytosol] <=> Glycerol [extracellular space]. Glycerol transport via channel, encoded by WP_027008891.1.
- H2O [extracellular space] <=> H2O [cytosol]. H2O transport via diffusion, spontaneous (no gene).
- Hydrogen sulfide [extracellular space] <=> Hydrogen sulfide [cytosol]. H2St, spontaneous (no gene).
- H+ [extracellular space] + Indole [extracellular space] <=> H+ [cytosol] + Indole [cytosol]. Indole transport via proton symport, reversible, encoded by WP_034334281.1.
- H+ [extracellular space] + Potassium [extracellular space] => H+ [cytosol] + Potassium [cytosol]. Potassium reversible transport  via proton symport, encoded by WP_027009089.1.
- H+ [extracellular space] + L-Lactate [extracellular space] <=> H+ [cytosol] + L-Lactate [cytosol]. L lactate reversible transport via proton symport, encoded by WP_027008744.1.
- Sodium [cytosol] + H+ [extracellular space] => H+ [cytosol] + Sodium [extracellular space]. Sodium proton antiporter  HNA is 11, encoded by WP_027009147.1 or WP_027009465.1.
- 2 Sodium [cytosol] + 3 H+ [extracellular space] => 3 H+ [cytosol] + 2 Sodium [extracellular space]. Sodium proton antiporter (H:NA is 1.5), encoded by WP_027009676.1.
- Ammonium [extracellular space] <=> Ammonium [cytosol]. Ammonia reversible transport, spontaneous (no gene).
- H2O [cytosol] + NMN [extracellular space] => H+ [cytosol] + Nicotinamide [cytosol] + Alpha-D-Ribose 5-phosphate [cytosol]. NMN transport via NMN glycohydrolase (EC 3.2.2.14), no gene assigned.
- O2 [extracellular space] <=> O2 [cytosol]. O2 transport  diffusion, spontaneous (no gene).
- H+ [extracellular space] + Phosphate [extracellular space] <=> H+ [cytosol] + Phosphate [cytosol]. Phosphate reversible transport via symport, encoded by WP_051255634.1.
- Sodium [extracellular space] + L-Proline [extracellular space] => Sodium [cytosol] + L-Proline [cytosol]. Na+/Proline-L symporter, encoded by WP_027008917.1.
- Sodium [extracellular space] + L-Serine [extracellular space] => Sodium [cytosol] + L-Serine [cytosol]. L-serine via sodium symport, encoded by WP_034334576.1.
- Spermidine [cytosol] + H+ [extracellular space] => H+ [cytosol] + Spermidine [extracellular space]. Spermidine transport out via proton antiport, encoded by WP_034334288.1.
- Sodium [extracellular space] + L-Threonine [extracellular space] => Sodium [cytosol] + L-Threonine [cytosol]. L-threonine  via sodium symport, encoded by WP_034334576.1.
- Uracil [extracellular space] <=> Uracil [cytosol]. Uracil transport via facilated diffusion, encoded by WP_027009873.1.
- Urea [extracellular space] <=> Urea [cytosol]. Urea transport via facilitate diffusion, encoded by WP_027008891.1.
- H+ [extracellular space] + Uridine [extracellular space] => H+ [cytosol] + Uridine [cytosol]. Uridine transport in via proton symport, encoded by WP_027009132.1.
- Xanthine [extracellular space] <=> Xanthine [cytosol]. Xanthine reversible transport, no gene assigned.
- H+ [extracellular space] + Xanthosine [extracellular space] <=> H+ [cytosol] + Xanthosine [cytosol]. Xanthosine transport in via proton symport, no gene assigned.

Genes: WP_027009279.1, WP_027010065.1, WP_027008871.1, WP_027010332.1, WP_027009132.1, WP_027008744.1, WP_027008891.1, WP_034334281.1, WP_027009089.1, WP_027009147.1, WP_027009465.1, WP_027009676.1, WP_051255634.1, WP_027008917.1, WP_034334576.1, WP_034334288.1, WP_027009873.1